Caprolactam degradation - Rhodobacter xanthinilyticus
KEGG pathway rhp00930
Organism: Rhodobacter xanthinilyticus (Prokaryotes > Bacteria > Alphaproteobacteria > Rhodobacter)
Projected from a reference pathway through KEGG orthologs, so not all of it need apply to this organism.
Class: Metabolism > Xenobiotics biodegradation and metabolism

Reactions:
5-Carboxy-2-pentenoyl-CoA => (3S)-3-Hydroxyadipyl-CoA. 5-Carboxy-2-pentenoyl-CoA + H2O <=> (3S)-3-Hydroxyadipyl-CoA (R06942, EC 4.2.1.17). Catalysed by 3-hydroxyacyl-CoA dehydrogenase / enoyl-CoA hydratase / 3-hydroxybutyryl-CoA epimerase: LPB142_03750.
(3S)-3-Hydroxyadipyl-CoA => 3-Oxoadipyl-CoA. (3S)-3-Hydroxyadipyl-CoA + NAD+ <=> 3-Oxoadipyl-CoA + NADH + H+ (R06941, EC 1.1.1.35). Catalysed by 3-hydroxyacyl-CoA dehydrogenase / enoyl-CoA hydratase / 3-hydroxybutyryl-CoA epimerase: LPB142_03750.
Cyclohexane => Cyclohexanol. Cyclohexane + Oxygen + NADH + H+ <=> Cyclohexanol + NAD+ + H2O (R06945, EC 1.14.15.3). Catalysed by alkane 1-monooxygenase: LPB142_01740, LPB142_11240.

Compounds on the reference map, across all species:
Cyclohexanone; Cyclohexylamine; Cyclohexanol; 2-Hydroxycyclohexan-1-one; N-(6-Aminohexanoyl)-6-aminohexanoate; epsilon-Caprolactone; 3-Oxoadipyl-CoA; 6-Aminohexanoate; Cyclohexylsulfamate; 6-Hydroxyhexan-6-olide; trans-1,2-Cyclohexanediol; 1,8-Diazacyclotetradecane-2,9-dione; Adipate semialdehyde; 6-Hydroxyhexanoic acid; Adipate; Cyclohexane-1,2-dione; epsilon-Caprolactam; Cyclohexane; N-Cyclohexylformamide; Cyclohexyl isocyanide; cis-1,2-Cyclohexanediol; Adipyl-CoA; 5-Carboxy-2-pentenoyl-CoA; (3S)-3-Hydroxyadipyl-CoA; [N-(6-Aminohexanoyl)]n; 6-Aminohexanoate cyclic oligomer

Related pathways:
Benzoate degradation
